Tetrahydrofolate interconversion in Actinomyces urogenitalis DSM 15434

Class: One-carbon metabolism. Proteins placed by automatic annotation (unreviewed entries).

Member: glycine hydroxymethyltransferase (EC 2.1.2.1). Genes: glyA (HMPREF0058_1589, C0W6U5)
  (6R)-5,10-methylene-5,6,7,8-tetrahydrofolate + glycine + H2O = (6S)-5,6,7,8-tetrahydrofolate + L-serine [RHEA:15481]
Member: methylenetetrahydrofolate reductase (NADH) (EC 1.5.1.54); methylenetetrahydrofolate reductase [NAD(P)H] (EC 1.5.1.20). Genes: HMPREF0058_1067 (C0W5C3)
  (6S)-5-methyl-5,6,7,8-tetrahydrofolate + NAD(+) = (6R)-5,10-methylene-5,6,7,8-tetrahydrofolate + NADH + H(+) [RHEA:19821]
Member: formate--tetrahydrofolate ligase (EC 6.3.4.3). Genes: fhs (HMPREF0058_0118, C0W2M4)
  (6S)-5,6,7,8-tetrahydrofolate + formate + ATP = (6R)-10-formyltetrahydrofolate + ADP + phosphate [RHEA:20221]
Member: methenyltetrahydrofolate cyclohydrolase (EC 3.5.4.9); methylenetetrahydrofolate dehydrogenase (NADP(+)) (EC 1.5.1.5). Genes: folD (HMPREF0058_1590, C0W6U6)
  (6R)-5,10-methenyltetrahydrofolate + H2O = (6R)-10-formyltetrahydrofolate + H(+) [RHEA:23700]
  (6R)-5,10-methylene-5,6,7,8-tetrahydrofolate + NADP(+) = (6R)-5,10-methenyltetrahydrofolate + NADPH [RHEA:22812]
